Alternate Carbon Metabolism in Fictibacillus enclensis NIO 1003
Subsystem of EMBL GEMs Fictibacillus enclensis NIO 1003, a genome-scale metabolic model of Fictibacillus enclensis NIO 1003. It holds 103 reactions and 106 genes.
The model file names no subsystems; reactions are grouped by the subsystem or pathway that their identifiers have in BiGG, VMH, KEGG or MetaCyc, so a group may be only a fragment of its pathway.

reaction | equation | compartment | EC | gene rule | PMID
2DGLCNRx: 2-dehydro-D-gluconate reductase (NADH) | H+ + NADH + 2-Dehydro-D-gluconate => D-Gluconate + NAD+ | cytosol | - | WP_061973881.1 | -
5DGLCNR: 5-dehydro-D-gluconate reductase | 5-Dehydro-D-gluconate + H+ + NADPH <=> D-Gluconate + NADP+ | cytosol | 1.1.1.69 | WP_061967463.1 or WP_061971728.1 | -
GNK: Gluconokinase | ATP + D-Gluconate => 6-Phospho-D-gluconate + ADP + H+ | cytosol | 2.7.1.12 | WP_061973493.1 | -
2DGLCNRy: 2-dehydro-D-gluconate reductase (NADPH) | H+ + NADPH + 2-Dehydro-D-gluconate => D-Gluconate + NADP+ | cytosol | 1.1.1.215 | WP_061973881.1 | -
AB6PGH: Arbutin 6-phosphate glucohydrolase | Arbutin 6-phosphate + H2O => D-Glucose 6-phosphate + Hydroquinone | cytosol | 3.2.1.86 | WP_061970212.1 or WP_061974872.1 | -
FRULYSDG: Fructoselysine phosphate deglycase | Fructoselysine Phosphate + H2O <=> D-Glucose 6-phosphate + L-Lysine | cytosol | - | WP_061975269.1 | -
PGMT: Phosphoglucomutase | D-Glucose 1-phosphate <=> D-Glucose 6-phosphate | cytosol | 5.4.2.5 | WP_061975786.1 or WP_082635759.1 | -
TRE6PS: Alpha,alpha-trehalose-phosphate synthase (UDP-forming) | D-Glucose 6-phosphate + UDPglucose => H+ + Alpha,alpha'-Trehalose 6-phosphate + UDP | cytosol | 2.4.1.15 | - | -
TRE6PH: Trehalose-6-phosphate hydrolase | H2O + Alpha,alpha'-Trehalose 6-phosphate => D-Glucose 6-phosphate + D-Glucose | cytosol | 3.2.1.93 | WP_061972078.1 | -
XYLI2: Xylose isomerase | D-Glucose <=> D-Fructose | cytosol | 5.3.1.5 | WP_061974731.1 | -
HEX7: Hexokinase (D-fructose:ATP) | ATP + D-Fructose => ADP + D-Fructose 6-phosphate + H+ | cytosol | 2.7.1.4 | WP_061973676.1 | -
M1PD: Mannitol-1-phosphate 5-dehydrogenase | D-Mannitol 1-phosphate + NAD+ <=> D-Fructose 6-phosphate + H+ + NADH | cytosol | 1.1.1.17 | WP_061975803.1 | -
MAN6PI: Mannose-6-phosphate isomerase | D-Mannose 6-phosphate <=> D-Fructose 6-phosphate | cytosol | 5.3.1.8 | WP_061971065.1 or WP_061973673.1 | -
ACM6PH: N-acetylmuramate 6-phosphate hydrolase | N-acetylmuramate 6-phosphate + H2O => N-Acetyl-D-glucosamine 6-phosphate + D-Lactate | cytosol | 4.2.1.126 | WP_061972397.1 | -
AGDC: N-acetylglucosamine-6-phosphate deacetylase | N-Acetyl-D-glucosamine 6-phosphate + H2O => Acetate + D-Glucosamine 6-phosphate | cytosol | 3.5.1.25 | WP_061972393.1 | -
G6PDA: Glucosamine-6-phosphate deaminase | D-Glucosamine 6-phosphate + H2O => D-Fructose 6-phosphate + Ammonium | cytosol | 3.5.99.6 | WP_061972394.1 | -
AMANAPEr: N-acetylmannosamine 6-phosphate epimerase | N-Acetyl-D-mannosamine 6-phosphate <=> N-Acetyl-D-glucosamine 6-phosphate | cytosol | 5.1.3.9 | - | -
ACNML: N-Acetylneuraminate lyase | N-Acetylneuraminate => N-Acetyl-D-mannosamine + Pyruvate | cytosol | 4.1.3.3 | - | -
AMANK: N-acetyl-D-mannosamine kinase | N-Acetyl-D-mannosamine + ATP => N-Acetyl-D-mannosamine 6-phosphate + ADP + H+ | cytosol | 2.7.1.60 | WP_061971972.1 | -
ADNUC: Adenosine hydrolase | Adenosine + H2O => Adenine + D-Ribose | cytosol | 3.2.2.8 | WP_061968001.1 | -
RBK: Ribokinase | ATP + D-Ribose => ADP + H+ + Alpha-D-Ribose 5-phosphate | cytosol | 2.7.1.15 | WP_061973687.1 or WP_061973887.1 | -
PPM: Phosphopentomutase | Alpha-D-Ribose 1-phosphate <=> Alpha-D-Ribose 5-phosphate | cytosol | 5.4.2, 5.4.2.2, 5.4.2.7 | WP_061970819.1 | -
ALCD1: Alcohol dehydrogenase (methanol) | Methanol + NAD+ <=> Formaldehyde + H+ + NADH | cytosol | 1.1.1.244 | WP_061968302.1 | -
ALCD19: Alcohol dehydrogenase (glycerol) | D-Glyceraldehyde + H+ + NADH <=> Glycerol + NAD+ | cytosol | 1.1.1.72 | WP_074440530.1 | -
GLYK: Glycerol kinase | ATP + Glycerol => ADP + Glycerol 3-phosphate + H+ | cytosol | 2.7.1.30 | WP_061973573.1 | -
ALCD4: Alcohol dehydrogenase (butanol) | NAD+ + Butanol <=> Butanal + H+ + NADH | cytosol | 1.1.1, 1.1.1.- | WP_061968302.1 or WP_074440530.1 | -
ALDD4: Aldehyde dehydrogenase (butanal, NAD) | Butanal + H2O + NAD+ => Butyrate (n-C4:0) + 2 H+ + NADH | cytosol | - | WP_061967196.1 | -
BUTCT: Acetyl-CoA:butyrate-CoA transferase | Acetyl-CoA + Butyrate (n-C4:0) => Acetate + Butanoyl-CoA | cytosol | 2.8.3.8 | WP_061969844.1 and WP_061972380.1 | -
ALLTAMH: Allantoate amidohydrolase | Allantoate + 2 H+ + 2 H2O => CO2 + 2 Ammonium + (-)-Ureidoglycolate | cytosol | 3.5.3.9 | WP_061968396.1 | -
URDGLYCD: Ureidoglycolate dehydrogenase | NAD+ + (-)-Ureidoglycolate => H+ + NADH + Oxalureate | cytosol | 1.1.1.350 | WP_061975211.1 | -
ARABDI: L-fucose isomerase | D Arabinose <=> D-Ribulose | cytosol | 5.3.1.3 | WP_061969607.1 | -
ARAI: L-arabinose isomerase | L-Arabinose <=> L-Ribulose | cytosol | 5.3.1.4 | - | -
RBK_L1: L-ribulokinase (L-ribulose) | ATP + L-Ribulose => ADP + H+ + L-Ribulose 5-phosphate | cytosol | 2.7.1.16 | WP_061971726.1 | -
RBP4E: L-ribulose-phosphate 4-epimerase | L-Ribulose 5-phosphate <=> D-Xylulose 5-phosphate | cytosol | 5.1.3.4 | - | -
ARGDr: Arginine deiminase | L-Arginine + H2O => L-Citrulline + Ammonium | cytosol | 3.5.3.6 | WP_061972129.1 | -
BGLA1: 6-phospho-beta-glucosidase | H2O + 6pgg c => D-Glucose 6-phosphate + D-Glucose | cytosol | - | WP_061970212.1 | -
CYTDH: Cytidine hydrolase | Cytidine + H2O => Cytosine + D-Ribose | cytosol | 3.2.2.8 | WP_061968476.1 or WP_061974811.1 | -
DHEDAA: 2,4-dihydroxyhept-2-ene-1,7-dioic acid aldolase | 2,4-Dihydroxyhept-2-enedioate => Pyruvate + Succinic semialdehyde | cytosol | 4.1.2.52 | - | -
DRBK: Deoxyribokinase | ATP + Deoxyribose => 2-Deoxy-D-ribose 5-phosphate + ADP + H+ | cytosol | 2.7.1.15 | WP_061973687.1 or WP_061973887.1 or WP_061974782.1 | -
DRPA: Deoxyribose-phosphate aldolase | 2-Deoxy-D-ribose 5-phosphate => Acetaldehyde + Glyceraldehyde 3-phosphate | cytosol | 4.1.2.4 | WP_061971182.1 | -
ALDD2x: Aldehyde dehydrogenase (acetaldehyde, NAD) | Acetaldehyde + H2O + NAD+ => Acetate + 2 H+ + NADH | cytosol | 1.2.1.5 | WP_061967196.1 or WP_061975095.1 or (WP_061973926.1 and WP_061974466.1) | -
TGBPA: Tagatose-bisphosphate aldolase | D-Tagatose 1,6-biphosphate <=> Dihydroxyacetone phosphate + Glyceraldehyde 3-phosphate | cytosol | 4.1.2.40 | - | -
ALKP: Alkaline phosphatase | Dihydroxyacetone phosphate + H2O => Dihydroxyacetone + Phosphate | cytosol | 3.1.3.2 | WP_061971491.1 or WP_082635764.1 | -
PPM2: Phosphopentomutase 2 (deoxyribose) | 2-Deoxy-D-ribose 1-phosphate <=> 2-Deoxy-D-ribose 5-phosphate | cytosol | 5.4.2.7 | WP_061970819.1 | -
FFSD: Beta-fructofuranosidase | H2O + Sucrose 6-phosphate => D-Fructose + D-Glucose 6-phosphate | cytosol | 3.2.1.26 | WP_061972012.1 | -
FORCT: Formyl-CoA Transferase | Formyl-CoA + Oxalate <=> Formate + Oxalyl-CoA | cytosol | 2.8.3.16 | WP_061975162.1 or WP_061975166.1 | -
FRUK: Fructose-1-phosphate kinase | ATP + D-Fructose 1-phosphate => ADP + D-Fructose 1,6-bisphosphate + H+ | cytosol | 2.7.1.56 | WP_061969919.1 | -
FRULYSE: Fructoselysine 3-epimerase | Psicoselysine <=> Fructoselysine | cytosol | - | WP_061972363.1 or WP_061975333.1 | -
FRULYSK: Fructoselysine Kinase | ATP + Fructoselysine => ADP + Fructoselysine Phosphate + H+ | cytosol | - | WP_061975263.1 | -
GALCTLO: L-galactonate oxidoreductase | L-Galactonate + NAD+ => H+ + NADH + D-Tagaturonate | cytosol | 1.1.1. | WP_061975213.1 | -
GUI2: Glucuronate isomerase (D-galacturonate) | D-Galacturonate <=> D-Tagaturonate | cytosol | 5.3.1.12 | WP_061975219.1 | -
GALS3: A-galactosidase (melibiose) | H2O + Melibiose => D-Galactose + D-Glucose | cytosol | 3.2.1.22 | WP_061967695.1 or WP_061968897.1 or WP_061973956.1 or WP_061974042.1 | -
GALKr: Galactokinase | ATP + D-Galactose <=> ADP + Alpha-D-Galactose 1-phosphate + H+ | cytosol | 2.7.1.6 | WP_061973654.1 | -
UGLT: UDPglucose--hexose-1-phosphate uridylyltransferase | Alpha-D-Galactose 1-phosphate + UDPglucose <=> D-Glucose 1-phosphate + UDPgalactose | cytosol | 2.7.7.12 | - | -
UDPG4E: UDPglucose 4-epimerase | UDPglucose <=> UDPgalactose | cytosol | 5.1.3.2 | WP_061969075.1 or WP_061971847.1 or WP_061973231.1 or WP_061973656.1 or WP_061975364.1 | -
GLTPD: Galactitol-1-phosphate dehydrogenase | Galactitol 1-phosphate + NAD+ <=> H+ + NADH + D-Tagatose 6-phosphate | cytosol | 1.1.1.251, 1.1.1. | WP_061971820.1 or WP_061975209.1 | -
PFK_2: Phosphofructokinase | ATP + D-Tagatose 6-phosphate => ADP + H+ + D-Tagatose 1,6-biphosphate | cytosol | 2.7.1.56 | WP_061972510.1 | -
GUI1: Glucuronate isomerase (D-glucuronate) | D-Glucuronate <=> D-Fructuronate | cytosol | 5.3.1.12 | WP_061975219.1 | -
MANAO: Mannonate oxidoreductase | D-Mannonate + NAD+ <=> D-Fructuronate + H+ + NADH | cytosol | 1.1.1.57 | - | -
HPYRI: Hydroxypyruvate isomerase | Hydroxypyruvate <=> 2-Hydroxy-3-oxopropanoate | cytosol | 5.3.1.22 | WP_061975324.1 | -
TRSARr: Tartronate semialdehyde reductase | 2-Hydroxy-3-oxopropanoate + H+ + NADH <=> (R)-Glycerate + NAD+ | cytosol | 1.1.1.60 | WP_061974743.1 | -
HPYRRx: Hydroxypyruvate reductase (NADH) | H+ + Hydroxypyruvate + NADH => (R)-Glycerate + NAD+ | cytosol | 1.1.1.81 | WP_061968074.1 or WP_061973881.1 or WP_061974123.1 | -
HPYRRy: Hydroxypyruvate reductase (NADPH) | H+ + Hydroxypyruvate + NADPH => (R)-Glycerate + NADP+ | cytosol | 1.1.1.81 | WP_061973881.1 | -
INOSR: Ketoinositol reductase | Myo-Inositol + NADP+ <=> H+ + NADPH + 2-Inosose | cytosol | - | WP_061970532.1 or WP_074440531.1 | -
LACZ: B-galactosidase | H2O + Lactose => D-Galactose + D-Glucose | cytosol | 3.2.1.23 | WP_061970287.1 or WP_061973658.1 or WP_061975245.1 or WP_082635767.1 | -
LACZpp: B-galactosidase | H2O + Lactose => D-Galactose + D-Glucose | periplasm | 3.2.1.23 | WP_074440485.1 or WP_082635767.1 | -
LCADi: Lactaldehyde dehydrogenase | H2O + L-Lactaldehyde + NAD+ => 2 H+ + L-Lactate + NADH | cytosol | 1.2.1.22 | WP_061967196.1 or WP_061971438.1 | -
LCARS: Lacaldehyde reductase (S-propane-1,2-diol forming) | H+ + L-Lactaldehyde + NADH <=> (S)-Propane-1,2-diol + NAD+ | cytosol | 1.1.1.77 | WP_061968266.1 or WP_061973175.1 | -
PPDD: Propanediol dehydratase | (S)-Propane-1,2-diol => H2O + Propanal | cytosol | 4.2.1.28 | WP_061970405.1 and WP_061970407.1 and WP_082635740.1 | -
MALDDH: Malate decarboxylating oxidoreductase (decarboxylating) | D-Malate + NAD+ => CO2 + NADH + Pyruvate | cytosol | 1.1.1.83 | WP_061970366.1 or WP_061972006.1 | -
MLTG5: Maltodextrin glucosidase (maltoheptaose) | H2O + Maltoheptaose => D-Glucose + Maltohexaose | cytosol | 3.2.1.20 | WP_061968897.1 or WP_061973356.1 | -
MLTG4: Maltodextrin glucosidase (maltohexaose) | H2O + Maltohexaose => D-Glucose + Maltopentaose | cytosol | 3.2.1.20 | WP_061968897.1 or WP_061973356.1 | -
MLTG3: Maltodextrin glucosidase (maltopentaose) | H2O + Maltopentaose => D-Glucose + Maltotetraose | cytosol | 3.2.1.74 | WP_061968897.1 or WP_061973356.1 | -
MLTG2: Maltodextrin glucosidase (maltotetraose) | H2O + Maltotetraose => D-Glucose + Maltotriose | cytosol | - | WP_061968897.1 or WP_061973356.1 | -
MLTG1: Maltodextrin glucosidase (maltotriose) | H2O + Maltotriose => D-Glucose + Maltose | cytosol | 3.2.1.20 | WP_061968897.1 or WP_061973356.1 | -
MNNH: D-mannonate hydrolyase | D-Mannonate => 2-Dehydro-3-deoxy-D-gluconate + H2O | cytosol | 4.2.1.8 | WP_061975205.1 | -
DDGLK: 2-dehydro-3-deoxygluconokinase | 2-Dehydro-3-deoxy-D-gluconate + ATP => 2-Dehydro-3-deoxy-D-gluconate 6-phosphate + ADP + H+ | cytosol | 2.7.1.45 | WP_061967604.1 | -
OP4ENH: 2-oxopent-4-enoate hydratase | H2O + 2-Oxopent-4-enoate => 4-Hydroxy-2-oxopentanoate | cytosol | 4.2.1.80 | - | -
PACCOAL: Phenylacetate-CoA ligase | ATP + CoA + Phenylacetic acid => AMP + Phenylacetyl-CoA + Diphosphate | cytosol | 6.2.1.30 | WP_061971383.1 | -
PACCOAE: Ring 1,2-phenylacetyl-CoA epoxidase (NADPH) | H+ + NADPH + O2 + Phenylacetyl-CoA => H2O + NADP+ + Ring 1,2-epoxyphenylacetyl-CoA | cytosol | - | - | -
REPHACCOAI: Ring 1,2-epoxyphenylacetyl-CoA isomerase (oxepin-CoA forming) | Ring 1,2-epoxyphenylacetyl-CoA <=> 2-oxepin-2(3H)-ylideneacetyl-CoA | cytosol | - | WP_061967302.1 | -
OXCOAHDH: Oxepin-CoA hydrolase/ 3-oxo-5,6-dehydrosuberyl-CoA semialdehyde dehydrogenase (NADP+) | 2-oxepin-2(3H)-ylideneacetyl-CoA + 2 H2O + NADP+ => 3-oxo-5,6-dehydrosuberyl-CoA + 2 H+ + NADPH | cytosol | - | WP_061970466.1 | -
OXDHCOAT: 3-oxo-5,6-dehydrosuberyl-CoA thiolase | 3-oxo-5,6-dehydrosuberyl-CoA + CoA => 2,3-dehydroadipyl-CoA + Acetyl-CoA | cytosol | 2.3.1.223 | WP_061967302.1 and WP_061967307.1 | -
DHACOAH: 2,3-dehydroadipyl-CoA hydratase | 2,3-dehydroadipyl-CoA + H2O <=> (3S)-3-Hydroxyadipyl-CoA | cytosol | 4.2.1.17 | WP_061969230.1 | -
HADPCOADH3: 3-hydroxyadipyl-CoA dehydrogenase (NAD+) | (3S)-3-Hydroxyadipyl-CoA + NAD+ <=> H+ + NADH + 3-Oxoadipyl-CoA | cytosol | 1.1.1.35 | - | -
ACACCT: Acetyl-CoA:acetoacetyl-CoA transferase | Acetoacetate + Acetyl-CoA => Acetoacetyl-CoA + Acetate | cytosol | 2.8.3.8 | WP_061969844.1 and WP_061972380.1 | -
HXCT: Acetyl-CoA:hexanoate-CoA transferase | Acetyl-CoA + Hexanoate (n-C6:0) => Acetate + Hexanoyl-CoA (n-C6:0CoA) | cytosol | 2.8.3.8 | WP_061969844.1 and WP_061972380.1 | -
PGLYCP: Phosphoglycolate phosphatase | 2-Phosphoglycolate + H2O => Glycolate + Phosphate | cytosol | 3.1.3.18 | WP_061967042.1 or WP_061971974.1 or WP_061972386.1 or WP_061973823.1 | -
PMANM: Phosphomannomutase | D-Mannose 1-phosphate <=> D-Mannose 6-phosphate | cytosol | 5.4.2.8 | WP_061967047.1 or WP_061971065.1 | -
MN6PP: Mannose 6-phosphate phosphatase | H2O + D-Mannose 6-phosphate => D-Mannose + Phosphate | cytosol | - | WP_061972233.1 | -
HEX4: Hexokinase (D-mannose:ATP) | ATP + D-Mannose => ADP + H+ + D-Mannose 6-phosphate | cytosol | 2.7.1.7 | - | -
SUCR: Sucrose hydrolyzing enzyme | H2O + Sucrose => D-Fructose + D-Glucose | cytosol | 3.2.1.48 | WP_061972012.1 or WP_061973195.1 or WP_061973356.1 | -
URIH: Uridine hydrolase | H2O + Uridine => D-Ribose + Uracil | cytosol | 3.2.2.3 | WP_061968476.1 or WP_061974811.1 | -
VOR1b: 4-methyl-2-oxopentaoate dehydrogenase (ferredoxin) | 4-Methyl-2-oxopentanoate + CoA + Ferredoxin (oxidized form 4:2) <=> CO2 + H+ + Isovaleryl-CoA + Ferredoxin (reduced form 4:2) | cytosol | - | - | -
VOR3b: 3-methyl-2-oxopentanoate dehydrogenase (ferredoxin) | (S)-3-Methyl-2-oxopentanoate + CoA + Ferredoxin (oxidized form 4:2) <=> CO2 + H+ + 2-Methylbutanoyl-CoA + Ferredoxin (reduced form 4:2) | cytosol | - | - | -
XYLI1: Xylose isomerase | D-Xylose <=> D-Xylulose | cytosol | 5.3.1.5 | WP_061974731.1 | -
XYLK: Xylulokinase | ATP + D-Xylulose => ADP + H+ + D-Xylulose 5-phosphate | cytosol | 2.7.1.17 | WP_061974729.1 | -
MMCD: Methylmalonyl-CoA decarboxylase | H+ + (S)-Methylmalonyl-CoA => CO2 + Propanoyl-CoA | cytosol | 4.1.1.9 | - | -
PPCSCT: Propanoyl-CoA: succinate CoA-transferase | Propanoyl-CoA + Succinate => Propionate (n-C3:0) + Succinyl-CoA | cytosol | 2.8.3.1 | WP_061972341.1 | -
PPAKr: Propionate kinase | ADP + Propanoyl phosphate <=> ATP + Propionate (n-C3:0) | cytosol | 2.7.2.15 | WP_061972489.1 | -
MMM2: Methylmalonyl-CoA mutase | Succinyl-CoA => (R)-Methylmalonyl-CoA | cytosol | 5.4.99.2 | WP_061970891.1 and WP_061970892.1 | -
MME: Methylmalonyl-CoA epimerase | (R)-Methylmalonyl-CoA <=> (S)-Methylmalonyl-CoA | cytosol | 5.1.99.1 | WP_074440452.1 | -
PTA2: Phosphate acetyltransferase | Phosphate + Propanoyl-CoA => CoA + Propanoyl phosphate | cytosol | 2.3.1.8 | WP_061973365.1 | -

Genes: WP_061973881.1, WP_061967463.1, WP_061971728.1, WP_061970212.1, WP_061974872.1, WP_061969844.1, WP_061972380.1, WP_061972397.1, WP_061968001.1, WP_061972393.1, WP_061968302.1, WP_074440530.1, WP_061967196.1, WP_061975095.1, WP_061973926.1, WP_061974466.1, WP_061971491.1, WP_082635764.1, WP_061968396.1, WP_061971972.1, WP_061969607.1, WP_061972129.1, WP_061968476.1, WP_061974811.1, WP_061967604.1, WP_061969230.1, WP_061973687.1, WP_061973887.1, WP_061974782.1, WP_061971182.1, WP_061972012.1, WP_061975162.1, WP_061975166.1, WP_061969919.1, WP_061975269.1, WP_061972363.1, WP_061975333.1, WP_061975263.1, WP_061972394.1, WP_061975213.1, WP_061973654.1, WP_061967695.1, WP_061968897.1, WP_061973956.1, WP_061974042.1, WP_061971820.1, WP_061975209.1, WP_061973573.1, WP_061973493.1, WP_061975219.1, WP_061973676.1, WP_061975324.1, WP_061968074.1, WP_061974123.1, WP_061970532.1, WP_074440531.1, WP_061970287.1, WP_061973658.1, WP_061975245.1, WP_082635767.1, WP_074440485.1, WP_061971438.1, WP_061968266.1, WP_061973175.1, WP_061975803.1, WP_061970366.1, WP_061972006.1, WP_061971065.1, WP_061973673.1, WP_061973356.1, WP_074440452.1, WP_061970891.1, WP_061970892.1, WP_061972233.1, WP_061975205.1, WP_061970466.1, WP_061967302.1, WP_061967307.1, WP_061971383.1, WP_061972510.1, WP_061967042.1, WP_061971974.1, WP_061972386.1, WP_061973823.1, WP_061975786.1, WP_082635759.1, WP_061967047.1, WP_061972489.1, WP_061972341.1, WP_061970405.1, WP_061970407.1, WP_082635740.1, WP_061970819.1, WP_061973365.1, WP_061971726.1, WP_061973195.1, WP_061972078.1, WP_061974743.1, WP_061969075.1, WP_061971847.1, WP_061973231.1, WP_061973656.1, WP_061975364.1, WP_061975211.1, WP_061974731.1, WP_061974729.1